Organism: Agrococcus carbonis. Proteins placed by automatic annotation (unreviewed entries).

Member: thymidylate synthase (EC 2.1.1.45). Genes: thyA (SAMN04489719_2399, A0A1H1SH38)
  dUMP + (6R)-5,10-methylene-5,6,7,8-tetrahydrofolate = 7,8-dihydrofolate + dTMP [RHEA:12104]

Pathway: dTTP biosynthesis (pyrimidine metabolism) in Agrococcus carbonis.
